# Protein homeostasis > ubiquitin-proteasome system > ubiquitin-fold protein conjugation > RUB/NEDD8 conjugation (neddylation) > RUB activating E1 heterodimer > small component AXR1/AXL

Organism: Lolium perenne
Source: MapMan bin assignment (PLAZA 5.0)

Genes assigned to this bin (1):
- V3.Lp_chr4_0G2566

Identifier: 19.2.2.3.2.2
Parent bin: Protein homeostasis > ubiquitin-proteasome system > ubiquitin-fold protein conjugation > RUB/NEDD8 conjugation (neddylation) > RUB activating E1 heterodimer
